L-tyrosine biosynthesis I in Ectocarpus crouaniorum
Subsystem of 16bestgem Ectocarpus crouaniorum 2c MALE, a genome-scale metabolic model of Ectocarpus crouaniorum. It holds 3 reactions and 8 genes.

1. Chorismate pyruvatemutase (CHORISMATEMUT-RXN)
   chorismate ⇌ prephenate  (cytosol)
   Genes: E_crouaniorum_2c_M_contig60_15810_1

2. prephenate dehydrogenase (NAD+) (PREPHENATEDEHYDROG-RXN)
   prephenate + NAD+ → 3-(4-hydroxyphenyl)pyruvate + CO2 + NADH  (cytosol)
   Genes: E_crouaniorum_2c_M_contig2_5326_1

3. L-Tyrosine:2-oxoglutarate aminotransferase (TYROSINE-AMINOTRANSFERASE-RXN)
   L-tyrosine + 2-oxoglutarate ⇌ 3-(4-hydroxyphenyl)pyruvate + L-glutamate  (cytosol)
   Genes: (E_crouaniorum_2c_M_contig17_3731_1) or (E_crouaniorum_2c_M_contig32_9905_1) or (E_crouaniorum_2c_M_contig2_5326_1) or (E_crouaniorum_2c_M_contig9_17579_1) or (E_crouaniorum_2c_M_contig54_14798_1) or (E_crouaniorum_2c_M_contig34_10365_1) or (E_crouaniorum_2c_M_contig1_94_1)

Genes: E_crouaniorum_2c_M_contig60_15810_1, E_crouaniorum_2c_M_contig2_5326_1, E_crouaniorum_2c_M_contig17_3731_1, E_crouaniorum_2c_M_contig32_9905_1, E_crouaniorum_2c_M_contig9_17579_1, E_crouaniorum_2c_M_contig54_14798_1, E_crouaniorum_2c_M_contig34_10365_1, E_crouaniorum_2c_M_contig1_94_1